Lipopolysaccharide biosynthesis in Flavobacterium profundi

Class: Bacterial outer membrane biogenesis. Proteins placed by automatic annotation (unreviewed entries).

Member: 3-deoxy-8-phosphooctulonate synthase (EC 2.5.1.55). Genes: kdsA (GOQ30_12240, A0A6I4IMC1)
  D-arabinose 5-phosphate + phosphoenolpyruvate + H2O = 3-deoxy-alpha-D-manno-2-octulosonate-8-phosphate + phosphate [RHEA:14053]
